Cholesterol biosynthesis in Myiagra hebetior

Class: Steroid biosynthesis. Proteins placed by automatic annotation (unreviewed entries).

Member: Delta(14)-sterol reductase (EC 1.3.1.70). Genes: Lbr (MYIHEB_R13631, A0A7K9J2E5)
  4,4-dimethyl-5alpha-cholesta-8,24-dien-3beta-ol + NADP(+) = 4,4-dimethyl-5alpha-cholesta-8,14,24-trien-3beta-ol + NADPH + H(+) [RHEA:18561]
  4,4-dimethyl-8,14-cholestadien-3beta-ol + NADPH + H(+) = 4,4-dimethyl-5alpha-cholest-8-en-3beta-ol + NADP(+) [RHEA:46812]
  5alpha-cholest-8,14-dien-3beta-ol + NADPH + H(+) = 5alpha-cholest-8-en-3beta-ol + NADP(+) [RHEA:46456]
Member: diphosphomevalonate decarboxylase (EC 4.1.1.33). Genes: Mvd (MYIHEB_R11048, A0A7K9IEE1)
  (R)-5-diphosphomevalonate + ATP = isopentenyl diphosphate + ADP + CO2 + phosphate [RHEA:23732]
